Protein biosynthesis > ribosome biogenesis > large ribosomal subunit (LSU) > LSU proteome > component RPL4
Trifolium pratense, MapMan bin assignment (PLAZA 5.0)

Identifier: 17.1.2.1.2
Parent bin: Protein biosynthesis > ribosome biogenesis > large ribosomal subunit (LSU) > LSU proteome

Genes assigned to this bin (3):
- TPR.G24003
- TPR.G33770
- TPR.G35667
